Menaquinone biosynthesis in Parvularcula bermudensis HTCC2503

Genome GCF_000152825.2 (Alphaproteobacteria); 5 of 12 orthologous groups present.

- MenH, 2-succinyl-6-hydroxy-2,4-cyclohexadiene-1-carboxylate synthase (COG0596; EC 4.2.99.20): PB2503_RS00485 (WP_041534839.1, 323 aa), PB2503_RS05575 (WP_013300257.1, 275 aa), PB2503_RS06410 (WP_013300422.1, 306 aa), PB2503_RS09230 (WP_013300982.1, 303 aa), PB2503_RS09290 (WP_013300995.1, 293 aa), PB2503_RS12675 (WP_013301655.1, 340 aa), PB2503_RS13875 (WP_013300256.1, 287 aa), PB2503_RS13940 (WP_013300531.1, 298 aa)
- MenE/FadK, O-succinylbenzoic acid-CoA ligase (COG0318; EC 6.2.1.26): PB2503_RS04555 (WP_013300056.1, 586 aa), PB2503_RS04605 (WP_013300065.1, 569 aa), PB2503_RS04855 (WP_013300116.1, 390 aa), PB2503_RS05730 (WP_158305826.1, 572 aa), PB2503_RS12455 (WP_013301611.1, 540 aa)
- FadM, 1,4-dihydroxy-2-naphthoyl-CoA hydrolase (COG0824; EC 3.1.2.28): PB2503_RS02205 (WP_013299585.1, 142 aa), PB2503_RS03535 (WP_013299850.1, 159 aa), PB2503_RS10275 (WP_013301191.1, 144 aa)
- Add, 6-amino-6-deoxyfutalosine deaminase (COG1816; EC 3.5.4.40): PB2503_RS11020 (WP_013301335.1, 517 aa)
- MtnN, Futalosine hydrolase (COG0775; EC 3.2.2.26): PB2503_RS09430 (WP_013301022.1, 281 aa)
Not found in this genome: MenF (COG1169), MenD (COG1165), MenC (COG1441), MenB (COG0447), MenA (COG1575), MqnA (COG1427), MqnD (COG2107)
